Subunit: RFPL4A
Organism: Homo sapiens

Predicted complexes listed under this subunit:
1. RFPL4A, RFPL4B [hu.MAP3]
2. RFPL4A, RFPL4B, ZNF302 [hu.MAP2]
3. RFPL4A, RFPL4B, ZNF784, ZNF302 [hu.MAP]